S-adenosyl-L-methionine biosynthesis in Devosia ginsengisoli

Class: Amino-acid biosynthesis. Proteins placed by automatic annotation (unreviewed entries).

Other members. Genes: FPZ08_16830 (A0A5B8LX71)
